Organism: Centipeda periodontii DSM 2778. Proteins placed by automatic annotation (unreviewed entries).

Sub-pathway: L-methionine from S-methyl-5-thio-alpha-D-ribose 1-phosphate
Step 1 of 6: S-methyl-5-thioribose-1-phosphate isomerase (EC 5.3.1.23). Genes: mtnA (HMPREF9081_0865, F5RKR8)
  5-(methylsulfanyl)-alpha-D-ribose 1-phosphate = 5-(methylsulfanyl)-D-ribulose 1-phosphate [RHEA:19989]

Pathway: L-methionine biosynthesis via salvage pathway (amino-acid biosynthesis) in Centipeda periodontii DSM 2778.
